# Cell cycle organisation > mitosis and meiosis > chromosome segregation > kinetochore proteins > kinetochore assembly protein (CENP-C)

Organism: Lotus japonicus
Source: MapMan bin assignment (PLAZA 5.0)

Genes assigned to this bin (1):
- Lj3g0022365

Identifier: 13.3.2.3.1
Parent bin: Cell cycle organisation > mitosis and meiosis > chromosome segregation > kinetochore proteins
